Clusters of the STRING functional association network
Organism: Fusarium kuroshium
Each line gives the genes, then the name.

CDV36_015891 (CULLIN_2 domain-containing protein); CDV36_015898 (TPR_REGION domain-containing protein); CDV36_015170 (TPR_REGION domain-containing protein); CDV36_013934 (Ubiquitin-conjugating enzyme E2-20 kDa); CDV36_013560 (Uncharacterized protein); CDV36_013932 (RING-type domain-containing protein); CDV36_013174 (Uncharacterized protein); CDV36_011211 (ANAPC5 domain-containing protein); CDV36_009551 (Uncharacterized protein); CDV36_009111 (Uncharacterized protein); CDV36_005573 (Uncharacterized protein); CDV36_005572 (DOC domain-containing protein); CDV36_000493 (Uncharacterized protein) -> Anaphase-promoting complex
CDV36_015891 (CULLIN_2 domain-containing protein); CDV36_015898 (TPR_REGION domain-containing protein); CDV36_013174 (Uncharacterized protein); CDV36_011211 (ANAPC5 domain-containing protein); CDV36_009111 (Uncharacterized protein) -> Protein K11-linked ubiquitination
CDV36_013899 (Uncharacterized protein); CDV36_012105 (HORMA domain-containing protein); CDV36_011055 (Uncharacterized protein); CDV36_011006 (Uncharacterized protein); CDV36_003229 (WD_REPEATS_REGION domain-containing protein) -> Inactivation of APC/C via direct inhibition of the APC/C complex, and The WD repeat Cdc20/Fizzy family
CDV36_013790 (Uncharacterized protein); CDV36_013751 (Uncharacterized protein); CDV36_007814 (G2/mitotic-specific cyclin-B); CDV36_007431 (Uncharacterized protein); CDV36_002361 (Importin N-terminal domain-containing protein); CDV36_001549 (Uncharacterized protein) -> Mixed, incl. MBF transcription complex, and Exportin-1/5
CDV36_011615 (Uncharacterized protein); CDV36_011480 (WD_REPEATS_REGION domain-containing protein); CDV36_009307 (Uncharacterized protein); CDV36_009306 (WD_REPEATS_REGION domain-containing protein); CDV36_003418 (Ubiquitin carboxyl-terminal hydrolase) -> Carbon catabolite repression, and Nuclear Receptor transcription pathway
CDV36_010487 (G domain-containing protein); CDV36_007352 (Uncharacterized protein); CDV36_004950 (TPR_REGION domain-containing protein); CDV36_004771 (Uncharacterized protein); CDV36_002325 (Chitin synthase) -> Tetratricopeptide repeat, and Fungal chitin synthase
CDV36_016077 (Uncharacterized protein); CDV36_015976 (Uncharacterized protein); CDV36_015581 (Uncharacterized protein); CDV36_011626 (Uncharacterized protein); CDV36_010807 (Clr5 domain-containing protein); CDV36_006646 (Uncharacterized protein); CDV36_004617 (Uncharacterized protein); CDV36_003459 (Uncharacterized protein); CDV36_002615 (Glyco_hydro_114 domain-containing protein); CDV36_001851 (Uncharacterized protein) -> Hyaluronan biosynthesis and export, and Glycoside-hydrolase family GH114
CDV36_013305 (Uncharacterized protein); CDV36_005184 (HET domain-containing protein); CDV36_005076 (Uncharacterized protein); CDV36_004223 (HET domain-containing protein); CDV36_002312 (HET domain-containing protein) -> Mixed, incl. Glycosyltransferase, DXD sugar-binding motif, and Fungal N-terminal domain of STAND proteins
CDV36_016059 (CHAT domain-containing protein); CDV36_015991 (Uncharacterized protein); CDV36_012916 (AMP-binding domain-containing protein); CDV36_012824 (Uncharacterized protein); CDV36_012825 (Kinesin-like protein); CDV36_012826 (Uncharacterized protein); CDV36_012227 (CHAT domain-containing protein); CDV36_011377 (Uncharacterized protein); CDV36_010552 (Clr5 domain-containing protein); CDV36_010675 (BTB domain-containing protein); CDV36_010310 (CHAT domain-containing protein); CDV36_009943 (CHAT domain-containing protein); CDV36_008598 (Uncharacterized protein); CDV36_008094 (CHAT domain-containing protein); CDV36_006895 (CHAT domain-containing protein); CDV36_005859 (Clr5 domain-containing protein); CDV36_005858 (Uncharacterized protein); CDV36_004882 (BTB domain-containing protein); CDV36_003769 (Uncharacterized protein); CDV36_002650 (CHAT domain-containing protein); CDV36_002081 (Uncharacterized protein); CDV36_000311 (Amidase domain-containing protein); CDV36_000030 (CHAT domain-containing protein) -> Mixed, incl. CHAT domain, and Minus-end kinesin complex
CDV36_012916 (AMP-binding domain-containing protein); CDV36_012824 (Uncharacterized protein); CDV36_012825 (Kinesin-like protein); CDV36_012826 (Uncharacterized protein); CDV36_012227 (CHAT domain-containing protein); CDV36_010552 (Clr5 domain-containing protein); CDV36_010675 (BTB domain-containing protein); CDV36_010310 (CHAT domain-containing protein); CDV36_009943 (CHAT domain-containing protein); CDV36_008598 (Uncharacterized protein); CDV36_008094 (CHAT domain-containing protein); CDV36_005859 (Clr5 domain-containing protein); CDV36_005858 (Uncharacterized protein); CDV36_003769 (Uncharacterized protein); CDV36_002650 (CHAT domain-containing protein); CDV36_002081 (Uncharacterized protein); CDV36_000311 (Amidase domain-containing protein); CDV36_000030 (CHAT domain-containing protein) -> Mixed, incl. CHAT domain, and Minus-end kinesin complex
CDV36_012916 (AMP-binding domain-containing protein); CDV36_012824 (Uncharacterized protein); CDV36_012825 (Kinesin-like protein); CDV36_012826 (Uncharacterized protein); CDV36_010552 (Clr5 domain-containing protein); CDV36_010675 (BTB domain-containing protein); CDV36_010310 (CHAT domain-containing protein); CDV36_008598 (Uncharacterized protein); CDV36_005859 (Clr5 domain-containing protein); CDV36_005858 (Uncharacterized protein); CDV36_003769 (Uncharacterized protein); CDV36_002081 (Uncharacterized protein); CDV36_000311 (Amidase domain-containing protein) -> Mixed, incl. Minus-end kinesin complex, and Long-chain fatty acid-CoA ligase activity
CDV36_012916 (AMP-binding domain-containing protein); CDV36_012824 (Uncharacterized protein); CDV36_012825 (Kinesin-like protein); CDV36_010552 (Clr5 domain-containing protein); CDV36_010675 (BTB domain-containing protein); CDV36_005859 (Clr5 domain-containing protein); CDV36_005858 (Uncharacterized protein); CDV36_003769 (Uncharacterized protein) -> Mixed, incl. Minus-end kinesin complex, and Long-chain fatty acid-CoA ligase activity
CDV36_015633 (C2 domain-containing protein); CDV36_015551 (Chitin synthase export chaperone); CDV36_015402 (F-BAR domain-containing protein); CDV36_015176 (Chitin synthase); CDV36_011610 (Chitin synthase); CDV36_010314 (SH3 domain-containing protein); CDV36_010210 (Chitin synthase 2); CDV36_009585 (SH3 domain-containing protein); CDV36_009578 (Chitin synthase 4); CDV36_006602 (Uncharacterized protein); CDV36_005694 (Uncharacterized protein); CDV36_003964 (Cytochrome b5 heme-binding domain-containing protein); CDV36_003907 (Uncharacterized protein); CDV36_003259 (Uncharacterized protein); CDV36_002969 (Myosin motor domain-containing protein); CDV36_002971 (Cytochrome b5 heme-binding domain-containing protein); CDV36_001354 (Uncharacterized protein); CDV36_001116 (Chitin synthase); CDV36_000013 (Chitin synthase) -> Chitin synthase activity, and Mitotic actomyosin contractile ring, proximal layer
CDV36_015551 (Chitin synthase export chaperone); CDV36_011610 (Chitin synthase); CDV36_010210 (Chitin synthase 2); CDV36_009578 (Chitin synthase 4); CDV36_006602 (Uncharacterized protein); CDV36_005694 (Uncharacterized protein); CDV36_003964 (Cytochrome b5 heme-binding domain-containing protein); CDV36_002969 (Myosin motor domain-containing protein); CDV36_002971 (Cytochrome b5 heme-binding domain-containing protein); CDV36_001354 (Uncharacterized protein); CDV36_001116 (Chitin synthase); CDV36_000013 (Chitin synthase) -> Chitin synthase activity
CDV36_015551 (Chitin synthase export chaperone); CDV36_009578 (Chitin synthase 4); CDV36_003964 (Cytochrome b5 heme-binding domain-containing protein); CDV36_002969 (Myosin motor domain-containing protein); CDV36_001116 (Chitin synthase) -> Chitin synthase activity
CDV36_015633 (C2 domain-containing protein); CDV36_015402 (F-BAR domain-containing protein); CDV36_015176 (Chitin synthase); CDV36_010314 (SH3 domain-containing protein); CDV36_009585 (SH3 domain-containing protein) -> Mitotic actomyosin contractile ring, proximal layer, and Amoebiasis
CDV36_016306 (Uncharacterized protein); CDV36_012422 (Uncharacterized protein); CDV36_011259 (HET domain-containing protein); CDV36_010252 (Uncharacterized protein); CDV36_009304 (PH domain-containing protein); CDV36_006590 (BAR domain-containing protein); CDV36_005518 (Drf_GBD domain-containing protein); CDV36_005129 (Uncharacterized protein); CDV36_004821 (Uncharacterized protein); CDV36_001367 (Uncharacterized protein); CDV36_000598 (Uncharacterized protein) -> Mostly uncharacterized, incl. SLM1/RGC1-like, PH domain, and Formin, GTPase-binding domain
CDV36_016306 (Uncharacterized protein); CDV36_009304 (PH domain-containing protein); CDV36_005518 (Drf_GBD domain-containing protein); CDV36_005129 (Uncharacterized protein); CDV36_000598 (Uncharacterized protein) -> Mixed, incl. SLM1/RGC1-like, PH domain, and Formin, GTPase-binding domain
CDV36_015794 (Uncharacterized protein); CDV36_015704 (Uncharacterized protein); CDV36_015670 (Stress response protein NST1); CDV36_015484 (Uncharacterized protein); CDV36_014089 (Uncharacterized protein); CDV36_009767 (Uncharacterized protein); CDV36_009470 (Uncharacterized protein); CDV36_009769 (Annexin); CDV36_008939 (Uncharacterized protein); CDV36_007746 (Uncharacterized protein); CDV36_007087 (Uncharacterized protein); CDV36_004593 (Uncharacterized protein); CDV36_004522 (Uncharacterized protein); CDV36_004535 (Uncharacterized protein); CDV36_003590 (Uncharacterized protein); CDV36_002365 (Zn(2)-C6 fungal-type domain-containing protein); CDV36_002668 (Uncharacterized protein); CDV36_001505 (Expansin-like EG45 domain-containing protein) -> Mixed, incl. Annexin, and Expansin, cellulose-binding-like domain superfamily
CDV36_015794 (Uncharacterized protein); CDV36_015670 (Stress response protein NST1); CDV36_015484 (Uncharacterized protein); CDV36_014089 (Uncharacterized protein); CDV36_009769 (Annexin); CDV36_007746 (Uncharacterized protein); CDV36_007087 (Uncharacterized protein); CDV36_004522 (Uncharacterized protein); CDV36_004535 (Uncharacterized protein); CDV36_002668 (Uncharacterized protein); CDV36_001505 (Expansin-like EG45 domain-containing protein) -> Mixed, incl. Annexin, and RlpA-like protein, double-psi beta-barrel domain
CDV36_015794 (Uncharacterized protein); CDV36_009769 (Annexin); CDV36_007087 (Uncharacterized protein); CDV36_004535 (Uncharacterized protein); CDV36_001505 (Expansin-like EG45 domain-containing protein) -> Mixed, incl. Annexin, and RlpA-like protein, double-psi beta-barrel domain
CDV36_015704 (Uncharacterized protein); CDV36_009767 (Uncharacterized protein); CDV36_004593 (Uncharacterized protein); CDV36_003590 (Uncharacterized protein); CDV36_002365 (Zn(2)-C6 fungal-type domain-containing protein) -> Mixed, incl. Expansin, cellulose-binding-like domain superfamily, and Calcium-dependent phospholipid binding
CDV36_014988 (Uncharacterized protein); CDV36_012851 (Goodbye domain-containing protein); CDV36_009324 (Uncharacterized protein); CDV36_009323 (NMO domain-containing protein); CDV36_007588 (Uncharacterized protein) -> Mixed, incl. Fungal STAND N-terminal Goodbye domain, and Nitronate monooxygenase
CDV36_012904 (Zn(2)-C6 fungal-type domain-containing protein); CDV36_011369 (Uncharacterized protein); CDV36_003632 (Uncharacterized protein); CDV36_003474 (Uncharacterized protein); CDV36_002723 (Zn(2)-C6 fungal-type domain-containing protein); CDV36_002598 (Pyr_redox_2 domain-containing protein) -> Mixed, incl. Expansin, cellulose-binding-like domain superfamily, and Legionellosis
CDV36_009104 (Uncharacterized protein); CDV36_008372 (MFS domain-containing protein); CDV36_002982 (Acetate permease A); CDV36_000641 (MFS domain-containing protein); CDV36_000330 (Uncharacterized protein) -> Plasma membrane acetate transport, and Lactate transport
CDV36_015932 (WH2 domain-containing protein); CDV36_014884 (Uncharacterized protein); CDV36_014850 (Profilin); CDV36_014163 (Uncharacterized protein); CDV36_013992 (Uncharacterized protein); CDV36_013821 (WD_REPEATS_REGION domain-containing protein); CDV36_013587 (ADF-H domain-containing protein); CDV36_013147 (Actin-related protein 2/3 complex subunit 4); CDV36_013146 (Uncharacterized protein); CDV36_012967 (Cofilin); CDV36_011757 (Uncharacterized protein); CDV36_012073 (Uncharacterized protein); CDV36_011410 (Actin-related protein 2/3 complex subunit); CDV36_010584 (SH3 domain-containing protein); SLX4 (Structure-specific endonuclease subunit SLX4); CDV36_009653 (Protein hob3); CDV36_008992 (SH3 domain-containing protein); CDV36_008313 (Calponin-homology (CH) domain-containing protein); CDV36_008200 (Actin-related protein 2); CDV36_008190 (Uncharacterized protein); CDV36_007736 (Arp2/3 complex 34 kDa subunit); CDV36_007512 (ADF-H domain-containing protein); CDV36_006570 (Adenylyl cyclase-associated protein); CDV36_006783 (WH1 domain-containing protein); CDV36_006195 (Myosin-1); CDV36_005211 (Uncharacterized protein); CDV36_004329 (Actin); CDV36_003982 (Fimbrin); CDV36_002907 (Actin, gamma); CDV36_002905 (ADF-H domain-containing protein); CDV36_002356 (DUF2013 domain-containing protein); CDV36_001396 (Uncharacterized protein); CDV36_001073 (Uncharacterized protein); CDV36_000739 (Actin-related protein 2/3 complex subunit 5); CDV36_000620 (Actin-related protein 3) -> Regulation of actin dynamics for phagocytic cup formation, and Actin cortical patch
CDV36_015932 (WH2 domain-containing protein); CDV36_014850 (Profilin); CDV36_014163 (Uncharacterized protein); CDV36_013821 (WD_REPEATS_REGION domain-containing protein); CDV36_013587 (ADF-H domain-containing protein); CDV36_013147 (Actin-related protein 2/3 complex subunit 4); CDV36_013146 (Uncharacterized protein); CDV36_012967 (Cofilin); CDV36_011757 (Uncharacterized protein); CDV36_012073 (Uncharacterized protein); CDV36_011410 (Actin-related protein 2/3 complex subunit); CDV36_010584 (SH3 domain-containing protein); SLX4 (Structure-specific endonuclease subunit SLX4); CDV36_008313 (Calponin-homology (CH) domain-containing protein); CDV36_008200 (Actin-related protein 2); CDV36_008190 (Uncharacterized protein); CDV36_007736 (Arp2/3 complex 34 kDa subunit); CDV36_007512 (ADF-H domain-containing protein); CDV36_006570 (Adenylyl cyclase-associated protein); CDV36_005211 (Uncharacterized protein); CDV36_004329 (Actin); CDV36_003982 (Fimbrin); CDV36_002907 (Actin, gamma); CDV36_002905 (ADF-H domain-containing protein); CDV36_002356 (DUF2013 domain-containing protein); CDV36_001396 (Uncharacterized protein); CDV36_000739 (Actin-related protein 2/3 complex subunit 5); CDV36_000620 (Actin-related protein 3) -> Regulation of actin dynamics for phagocytic cup formation, and Actin filament depolymerization
CDV36_015932 (WH2 domain-containing protein); CDV36_014163 (Uncharacterized protein); CDV36_013147 (Actin-related protein 2/3 complex subunit 4); CDV36_013146 (Uncharacterized protein); CDV36_012073 (Uncharacterized protein); CDV36_011410 (Actin-related protein 2/3 complex subunit); CDV36_010584 (SH3 domain-containing protein); SLX4 (Structure-specific endonuclease subunit SLX4); CDV36_008200 (Actin-related protein 2); CDV36_008190 (Uncharacterized protein); CDV36_007736 (Arp2/3 complex 34 kDa subunit); CDV36_005211 (Uncharacterized protein); CDV36_002356 (DUF2013 domain-containing protein); CDV36_000739 (Actin-related protein 2/3 complex subunit 5); CDV36_000620 (Actin-related protein 3) -> RHO GTPases Activate WASPs and WAVEs, and Cysteine-type exopeptidase activity
CDV36_013147 (Actin-related protein 2/3 complex subunit 4); CDV36_013146 (Uncharacterized protein); CDV36_012073 (Uncharacterized protein); CDV36_011410 (Actin-related protein 2/3 complex subunit); CDV36_008200 (Actin-related protein 2); CDV36_008190 (Uncharacterized protein); CDV36_007736 (Arp2/3 complex 34 kDa subunit); CDV36_002356 (DUF2013 domain-containing protein); CDV36_000739 (Actin-related protein 2/3 complex subunit 5); CDV36_000620 (Actin-related protein 3) -> Arp2/3 protein complex
CDV36_013147 (Actin-related protein 2/3 complex subunit 4); CDV36_012073 (Uncharacterized protein); CDV36_011410 (Actin-related protein 2/3 complex subunit); CDV36_007736 (Arp2/3 complex 34 kDa subunit); CDV36_000739 (Actin-related protein 2/3 complex subunit 5) -> Arp2/3 protein complex
CDV36_014850 (Profilin); CDV36_013821 (WD_REPEATS_REGION domain-containing protein); CDV36_012967 (Cofilin); CDV36_011757 (Uncharacterized protein); CDV36_008313 (Calponin-homology (CH) domain-containing protein); CDV36_007512 (ADF-H domain-containing protein); CDV36_006570 (Adenylyl cyclase-associated protein); CDV36_004329 (Actin); CDV36_003982 (Fimbrin); CDV36_002907 (Actin, gamma); CDV36_002905 (ADF-H domain-containing protein); CDV36_001396 (Uncharacterized protein) -> Mixed, incl. Actin filament depolymerization, and Actin, conserved site
CDV36_014850 (Profilin); CDV36_013821 (WD_REPEATS_REGION domain-containing protein); CDV36_012967 (Cofilin); CDV36_011757 (Uncharacterized protein); CDV36_004329 (Actin); CDV36_002907 (Actin, gamma); CDV36_002905 (ADF-H domain-containing protein) -> Actin filament depolymerization, and Actin, conserved site
CDV36_013992 (Uncharacterized protein); CDV36_009653 (Protein hob3); CDV36_006783 (WH1 domain-containing protein); CDV36_006195 (Myosin-1); CDV36_001073 (Uncharacterized protein) -> Rvs161p-Rvs167p complex, and Positive regulation of Arp2/3 complex-mediated actin nucleation
CDV36_016198 (Urease); CDV36_015918 (Dynein light chain); CDV36_014288 (Nuclear distribution protein PAC1); CDV36_014126 (Uncharacterized protein); CDV36_013788 (Actin-like protein); CDV36_013970 (Dynein heavy chain, cytoplasmic); CDV36_013488 (Dynactin, 150 kDa isoform); CDV36_011972 (Uncharacterized protein); CDV36_011500 (Zn(2)-C6 fungal-type domain-containing protein); CDV36_011322 (F-actin-capping protein subunit alpha); PAC1 (Nuclear distribution protein PAC1); CDV36_010784 (Uncharacterized protein); CDV36_010842 (C2H2-type domain-containing protein); CDV36_010978 (Zn(2)-C6 fungal-type domain-containing protein); CDV36_010053 (Uncharacterized protein); CDV36_009366 (Uncharacterized protein); CDV36_008578 (Uncharacterized protein); CDV36_005884 (Robl_LC7 domain-containing protein); CDV36_005523 (Uncharacterized protein); CDV36_005201 (CS domain-containing protein); CDV36_003412 (F-actin-capping protein subunit beta); CDV36_003424 (Uncharacterized protein); CDV36_002034 (Uncharacterized protein); CDV36_001992 (Uncharacterized protein); CDV36_001403 (Uncharacterized protein); CDV36_001378 (Nuclear distribution protein nudE 1); CDV36_001129 (Uncharacterized protein) -> Microtubule associated complex, and F-actin capping protein complex
CDV36_016198 (Urease); CDV36_015918 (Dynein light chain); CDV36_014126 (Uncharacterized protein); CDV36_013788 (Actin-like protein); CDV36_013970 (Dynein heavy chain, cytoplasmic); CDV36_013488 (Dynactin, 150 kDa isoform); CDV36_011972 (Uncharacterized protein); CDV36_011322 (F-actin-capping protein subunit alpha); CDV36_010784 (Uncharacterized protein); CDV36_010842 (C2H2-type domain-containing protein); CDV36_010978 (Zn(2)-C6 fungal-type domain-containing protein); CDV36_010053 (Uncharacterized protein); CDV36_009366 (Uncharacterized protein); CDV36_008578 (Uncharacterized protein); CDV36_005884 (Robl_LC7 domain-containing protein); CDV36_005523 (Uncharacterized protein); CDV36_003412 (F-actin-capping protein subunit beta); CDV36_003424 (Uncharacterized protein); CDV36_002034 (Uncharacterized protein); CDV36_001992 (Uncharacterized protein); CDV36_001403 (Uncharacterized protein); CDV36_001129 (Uncharacterized protein) -> Microtubule associated complex, and F-actin capping protein complex
CDV36_016198 (Urease); CDV36_015918 (Dynein light chain); CDV36_014126 (Uncharacterized protein); CDV36_013788 (Actin-like protein); CDV36_013970 (Dynein heavy chain, cytoplasmic); CDV36_013488 (Dynactin, 150 kDa isoform); CDV36_010784 (Uncharacterized protein); CDV36_010842 (C2H2-type domain-containing protein); CDV36_010053 (Uncharacterized protein); CDV36_008578 (Uncharacterized protein); CDV36_005884 (Robl_LC7 domain-containing protein); CDV36_005523 (Uncharacterized protein); CDV36_003424 (Uncharacterized protein); CDV36_001992 (Uncharacterized protein); CDV36_001403 (Uncharacterized protein); CDV36_001129 (Uncharacterized protein) -> Dynein complex, and Dynactin complex
CDV36_013488 (Dynactin, 150 kDa isoform); CDV36_010053 (Uncharacterized protein); CDV36_003424 (Uncharacterized protein); CDV36_001403 (Uncharacterized protein); CDV36_001129 (Uncharacterized protein) -> Dynactin complex
CDV36_015918 (Dynein light chain); CDV36_013970 (Dynein heavy chain, cytoplasmic); CDV36_010784 (Uncharacterized protein); CDV36_008578 (Uncharacterized protein); CDV36_005884 (Robl_LC7 domain-containing protein) -> Dynein intermediate chain binding
CDV36_015392 (SH3 domain-containing protein); CDV36_012933 (Cytokinesis protein sepA); CDV36_008343 (Uncharacterized protein); CDV36_007463 (GBD/FH3 domain-containing protein); CDV36_001964 (AIP3 domain-containing protein) -> Actin filament bundle assembly, and Kelch
CDV36_016600 (Uncharacterized protein); CDV36_011555 (Uncharacterized protein); CDV36_010049 (Uncharacterized protein); CDV36_009008 (Uncharacterized protein); CDV36_006649 (Uncharacterized protein) -> Mixed, incl. Threonine/Serine exporter, ThrE, and Integral component of mitochondrial inner membrane
